Aminoacyl-tRNA synthetases in Tateyamaria omphalii DOK1-4

Genome GCF_001969365.1 (Alphaproteobacteria); 22 of 26 orthologous groups present.

- AlaS, Alanyl-tRNA synthetase (COG0013; EC 6.1.1.7): BWR18_RS07530 (WP_076627406.1, 884 aa)
  tRNA(Ala) + L-alanine + ATP = L-alanyl-tRNA(Ala) + AMP + diphosphate
- ArgS, Arginyl-tRNA synthetase (COG0018; EC 6.1.1.19): BWR18_RS08150 (WP_076627514.1, 580 aa)
  tRNA(Arg) + L-arginine + ATP = L-arginyl-tRNA(Arg) + AMP + diphosphate
- AspS, Aspartyl-tRNA synthetase (COG0173; EC 6.1.1.12): BWR18_RS18670 (WP_076629904.1, 593 aa)
  tRNA(Asp) + L-aspartate + ATP = L-aspartyl-tRNA(Asp) + AMP + diphosphate
- CysS, Cysteinyl-tRNA synthetase (COG0215; EC 6.1.1.16): BWR18_RS08225 (WP_076627526.1, 458 aa)
  tRNA(Cys) + L-cysteine + ATP = L-cysteinyl-tRNA(Cys) + AMP + diphosphate
- GatA, Asp-tRNAAsn/Glu-tRNAGln amidotransferase A subunit or related amidase (COG0154; EC 6.3.5.7): BWR18_RS03625 (WP_076630100.1, 474 aa), BWR18_RS03960 (WP_076626808.1, 494 aa), BWR18_RS05815 (WP_076627117.1, 469 aa), BWR18_RS17870 (WP_076629765.1, 442 aa)
  L-glutamyl-tRNA(Gln) + L-glutamine + ATP + H2O = L-glutaminyl-tRNA(Gln) + L-glutamate + ADP + phosphate + H(+)
- GatB, Asp-tRNAAsn/Glu-tRNAGln amidotransferase B subunit (COG0064): BWR18_RS09120 (WP_076627677.1, 504 aa)
- GatC, Asp-tRNAAsn/Glu-tRNAGln amidotransferase C subunit (COG0721): BWR18_RS03955 (WP_076626807.1, 95 aa)
- GlyS, Glycyl-tRNA synthetase beta subunit (COG0751; EC 6.1.1.14): BWR18_RS04935 (WP_076626971.1, 744 aa)
  tRNA(Gly) + glycine + ATP = glycyl-tRNA(Gly) + AMP + diphosphate
- GlyQ, Glycyl-tRNA synthetase alpha subunit (COG0752; EC 6.1.1.14): BWR18_RS04920 (WP_076626968.1, 313 aa)
  tRNA(Gly) + glycine + ATP = glycyl-tRNA(Gly) + AMP + diphosphate
- HisS, Histidyl-tRNA synthetase (COG0124; EC 6.1.1.21): BWR18_RS12740 (WP_076628739.1, 491 aa)
  tRNA(His) + L-histidine + ATP = L-histidyl-tRNA(His) + AMP + diphosphate + H(+)
- IleS, Isoleucyl-tRNA synthetase (COG0060; EC 6.1.1.5): BWR18_RS10870 (WP_076628171.1, 994 aa)
  tRNA(Ile) + L-isoleucine + ATP = L-isoleucyl-tRNA(Ile) + AMP + diphosphate
- LeuS, Leucyl-tRNA synthetase (COG0495; EC 6.1.1.4): BWR18_RS15785 (WP_076629395.1, 850 aa)
  tRNA(Leu) + L-leucine + ATP = L-leucyl-tRNA(Leu) + AMP + diphosphate
- LysS, Lysyl-tRNA synthetase (class I) (COG1384; EC 6.1.1.6): BWR18_RS19220 (WP_076630005.1, 529 aa)
  tRNA(Lys) + L-lysine + ATP = L-lysyl-tRNA(Lys) + AMP + diphosphate
- MetG, Methionyl-tRNA synthetase (COG0143; EC 6.1.1.10): BWR18_RS09795 (WP_076627829.1, 570 aa)
  tRNA(Met) + L-methionine + ATP = L-methionyl-tRNA(Met) + AMP + diphosphate
- PheS, Phenylalanyl-tRNA synthetase alpha subunit (COG0016; EC 6.1.1.20): BWR18_RS14475 (WP_076630333.1, 357 aa)
  tRNA(Phe) + L-phenylalanine + ATP = L-phenylalanyl-tRNA(Phe) + AMP + diphosphate + H(+)
- PheT, Phenylalanyl-tRNA synthetase beta subunit (COG0072; EC 6.1.1.20): BWR18_RS14460 (WP_076629172.1, 799 aa)
  tRNA(Phe) + L-phenylalanine + ATP = L-phenylalanyl-tRNA(Phe) + AMP + diphosphate + H(+)
- ProS, Prolyl-tRNA synthetase (COG0442; EC 6.1.1.15): BWR18_RS04290 (WP_076630116.1, 445 aa)
  tRNA(Pro) + L-proline + ATP = L-prolyl-tRNA(Pro) + AMP + diphosphate
- SerS, Seryl-tRNA synthetase (COG0172; EC 6.1.1.11): BWR18_RS02110 (WP_076626490.1, 430 aa)
  (1) tRNA(Ser) + L-serine + ATP = L-seryl-tRNA(Ser) + AMP + diphosphate + H(+). (2) tRNA(Sec) + L-serine + ATP = L-seryl-tRNA(Sec) + AMP + diphosphate + H(+)
- TrpS, Tryptophanyl-tRNA synthetase (COG0180; EC 6.1.1.2): BWR18_RS18825 (WP_076629931.1, 340 aa)
  tRNA(Trp) + L-tryptophan + ATP = L-tryptophyl-tRNA(Trp) + AMP + diphosphate + H(+)
- TyrS, Tyrosyl-tRNA synthetase (COG0162; EC 6.1.1.1): BWR18_RS06225 (WP_076627177.1, 413 aa)
  tRNA(Tyr) + L-tyrosine + ATP = L-tyrosyl-tRNA(Tyr) + AMP + diphosphate + H(+)
- ThrS, Threonyl-tRNA synthetase (COG0441; EC 6.1.1.3): BWR18_RS04490 (WP_076626894.1, 652 aa)
  tRNA(Thr) + L-threonine + ATP = L-threonyl-tRNA(Thr) + AMP + diphosphate + H(+)
- ValS, Valyl-tRNA synthetase (COG0525; EC 6.1.1.9): BWR18_RS09895 (WP_076627861.1, 1016 aa)
  tRNA(Val) + L-valine + ATP = L-valyl-tRNA(Val) + AMP + diphosphate
Not found in this genome: AsnS (COG0017), GRS1 (COG0423), LysU (COG1190), SepRS (COG2024)
